# Fructose and mannose metabolism - Prodigiosinella aquatilis
KEGG pathway prod00051
Organism: Prodigiosinella aquatilis (Prokaryotes > Bacteria > Enterobacteria > Prodigiosinella)
Genes are placed on KEGG's reference pathway by orthology. The organism may not use every step.
Class: Metabolism > Carbohydrate metabolism

## GDP-Man biosynthesis, Fru-6P => GDP-Man (module M01000, complete in this genome)
1) D-Fructose 6-phosphate <=> D-Mannose 6-phosphate. D-Mannose 6-phosphate <=> D-Fructose 6-phosphate (R00772, EC 5.3.1.8). Catalysed by mannose-6-phosphate isomerase: manA (PCO85_10975); mannose-1-phosphate guanylyltransferase / mannose-6-phosphate isomerase: PCO85_03830.
2) D-Mannose 6-phosphate <=> D-Mannose 1-phosphate (R01818, EC 5.4.2.8). Catalysed by phosphomannomutase: PCO85_03835, cpsG (PCO85_15530).
3) D-Mannose 1-phosphate => GDP-mannose. GTP + D-Mannose 1-phosphate <=> Diphosphate + GDP-mannose (R00885, EC 2.7.7.13). Catalysed by mannose-1-phosphate guanylyltransferase: PCO85_15535; mannose-1-phosphate guanylyltransferase / mannose-6-phosphate isomerase: PCO85_03830.

## GDP-6-deoxy-Tal biosynthesis, GDP-Man => GDP-6-deoxy-Tal (module M01019, complete in this genome)
1) GDP-mannose => GDP-4-dehydro-6-deoxy-D-mannose. GDP-mannose <=> GDP-4-dehydro-6-deoxy-D-mannose + H2O (R00888, EC 4.2.1.47). Catalysed by GDPmannose 4,6-dehydratase: gmd (PCO85_03915), gmd (PCO85_15550).
2) GDP-4-dehydro-6-deoxy-D-mannose => GDP-6-deoxy-D-talose. GDP-6-deoxy-D-talose + NAD+ <=> GDP-4-dehydro-6-deoxy-D-mannose + NADH + H+ (R03396, EC 1.1.1.135). Catalysed by GDP-6-deoxy-D-talose 4-dehydrogenase: PCO85_03920. Alternatively: GDP-6-deoxy-D-talose + NADP+ <=> GDP-4-dehydro-6-deoxy-D-mannose + NADPH + H+ (R03398, EC 1.1.1.135). Catalysed by GDP-6-deoxy-D-talose 4-dehydrogenase: PCO85_03920.

## Further reactions
* GDP-4-dehydro-6-deoxy-D-mannose => GDP-L-fucose. GDP-L-fucose + NADP+ <=> GDP-4-dehydro-6-deoxy-D-mannose + NADPH + H+ (R05692, EC 1.1.1.271). Catalysed by GDP-L-fucose synthase: PCO85_15545.
* D-Fructose => D-Fructose 6-phosphate. ATP + D-Fructose <=> ADP + D-Fructose 6-phosphate (R00760, EC 2.7.1.4). Catalysed by fructokinase: PCO85_19185, PCO85_20510.
* D-Fructose 6-phosphate => D-Fructose 1,6-bisphosphate. ATP + D-Fructose 6-phosphate <=> ADP + D-Fructose 1,6-bisphosphate (R00756, EC 2.7.1.11). Catalysed by 6-phosphofructokinase 1: pfkA (PCO85_21975); 6-phosphofructokinase 2: pfkB (PCO85_07740).
* D-Fructose 1,6-bisphosphate => D-Fructose 6-phosphate. D-Fructose 1,6-bisphosphate + H2O <=> D-Fructose 6-phosphate + Orthophosphate (R00762, EC 3.1.3.11). Catalysed by fructose-1,6-bisphosphatase II: glpX (PCO85_21940); fructose-1,6-bisphosphatase I: fbp (PCO85_19945).
* D-Fructose 1,6-bisphosphate <=> D-Glyceraldehyde 3-phosphate. D-Fructose 1,6-bisphosphate <=> Glycerone phosphate + D-Glyceraldehyde 3-phosphate (R01068, EC 4.1.2.13). Catalysed by fructose-bisphosphate aldolase, class II: PCO85_02165, PCO85_02170, fbaA (PCO85_19855).
* D-Glyceraldehyde 3-phosphate <=> Glycerone phosphate (R01015, EC 5.3.1.1). Catalysed by triosephosphate isomerase (TIM): tpiA (PCO85_21960).
* D-Fructose 1-phosphate <=> Glycerone phosphate + D-Glyceraldehyde (R02568, EC 4.1.2.13). Catalysed by fructose-bisphosphate aldolase, class II: PCO85_02165, PCO85_02170, fbaA.
* D-Fructose 1-phosphate => D-Fructose 1,6-bisphosphate. ATP + D-Fructose 1-phosphate <=> ADP + D-Fructose 1,6-bisphosphate (R13203, EC 2.7.1.56). Catalysed by 1-phosphofructokinase: fruK (PCO85_08805).
* D-Fructose => D-Fructose 1-phosphate. Protein N(pi)-phospho-L-histidine + D-Fructose <=> Protein histidine + D-Fructose 1-phosphate (R03232, EC 2.7.1.202). Catalysed by fructose PTS system EIIA component: PCO85_02185; fructose PTS system EIIB component: PCO85_02180; fructose PTS system EIIBC or EIIC component: PCO85_02175, fruA (PCO85_08810).
* D-Mannose => D-Mannose 6-phosphate. Protein N(pi)-phospho-L-histidine + D-Mannose <=> Protein histidine + D-Mannose 6-phosphate (R02630, EC 2.7.1.191). Catalysed by mannose PTS system EIIAB component: manX (PCO85_10425); mannose PTS system EIIC component: PCO85_10420; mannose PTS system EIID component: PCO85_10415.
* 2-(alpha-D-Mannosyl)-3-phosphoglycerate => 2-O-(alpha-D-Mannosyl)-D-glycerate. 2-(alpha-D-Mannosyl)-3-phosphoglycerate + H2O <=> 2-O-(alpha-D-Mannosyl)-D-glycerate + Orthophosphate (R05790, EC 3.1.3.70). Catalysed by mannosyl-3-phosphoglycerate phosphatase: PCO85_11055.
* L-Rhamnose <=> L-Rhamnulose (R02437, EC 5.3.1.14). Catalysed by L-rhamnose isomerase: PCO85_02520.
* L-Rhamnulose => L-Rhamnulose 1-phosphate. ATP + L-Rhamnulose <=> ADP + L-Rhamnulose 1-phosphate (R03014, EC 2.7.1.5). Catalysed by rhamnulokinase: rhaB (PCO85_02525).
* L-Rhamnulose 1-phosphate => (S)-Lactaldehyde + Glycerone phosphate. L-Rhamnulose 1-phosphate <=> Glycerone phosphate + (S)-Lactaldehyde (R02263, EC 4.1.2.19). Catalysed by rhamnulose-1-phosphate aldolase: rhaD (PCO85_02515).
* L-Rhamnonate => 2-Dehydro-3-deoxy-L-rhamnonate. L-Rhamnonate <=> 2-Dehydro-3-deoxy-L-rhamnonate + H2O (R03774, EC 4.2.1.90). Catalysed by L-rhamnonate dehydratase: rhmD (PCO85_03755).
* 2-Dehydro-3-deoxy-L-rhamnonate => (S)-Lactaldehyde. 2-Dehydro-3-deoxy-L-rhamnonate <=> (S)-Lactaldehyde + Pyruvate (R02261, EC 4.1.2.53). Catalysed by 2-dehydro-3-deoxy-L-rhamnonate aldolase: yfaU (PCO85_03745).
* alpha-D-Glucose <=> D-Fructose (R00878, EC 5.3.1.5). Catalysed by xylose isomerase: xylA (PCO85_00935).
* D-Sorbitol => Sorbitol 6-phosphate. Protein N(pi)-phospho-L-histidine + D-Sorbitol <=> Protein histidine + Sorbitol 6-phosphate (R05820, EC 2.7.1.198). Catalysed by glucitol/sorbitol PTS system EIIA component: srlB (PCO85_22355); glucitol/sorbitol PTS system EIIB component: PCO85_22360; glucitol/sorbitol PTS system EIIC component: PCO85_22365.
* Sorbitol 6-phosphate <=> D-Fructose 6-phosphate. Sorbitol 6-phosphate + NAD+ <=> D-Fructose 6-phosphate + NADH + H+ (R07133, EC 1.1.1.140). Catalysed by sorbitol-6-phosphate 2-dehydrogenase: srlD (PCO85_22350).
* D-Allose => D-Allose 6-phosphate. ATP + D-Allose <=> ADP + D-Allose 6-phosphate (R03576, EC 2.7.1.55). Catalysed by allose kinase: alsK (PCO85_14790).
* D-Allose 6-phosphate <=> D-Allulose 6-phosphate (R09030, EC 5.3.1.6). Catalysed by ribose 5-phosphate isomerase B: rpiB (PCO85_14820).
* D-Allulose 6-phosphate <=> D-Fructose 6-phosphate (R09031, EC 5.1.3.-). Catalysed by D-allulose-6-phosphate 3-epimerase: alsE (PCO85_14795).
* D-Mannitol 1-phosphate <=> D-Fructose 6-phosphate. D-Mannitol 1-phosphate + NAD+ <=> D-Fructose 6-phosphate + NADH + H+ (R00758, EC 1.1.1.17). Catalysed by mannitol-1-phosphate 5-dehydrogenase: PCO85_00880.
* D-Mannitol 1-phosphate <=> Mannitol. D-Mannitol 1-phosphate + H2O <=> Mannitol + Orthophosphate (R02167, EC 3.1.3.22). Catalysed by mannitol-1-/sugar-/sorbitol-6-phosphatase: PCO85_15035; mannitol-1-/sugar-/sorbitol-6-/2-deoxyglucose-6-phosphatase: hxpB (PCO85_10375).
* Mannitol => D-Mannitol 1-phosphate. Protein N(pi)-phospho-L-histidine + Mannitol <=> Protein histidine + D-Mannitol 1-phosphate (R02704, EC 2.7.1.197). Catalysed by mannitol PTS system EIICBA or EIICB component: PCO85_00875.

## Modules complete in this genome
* GDP-L-Fuc biosynthesis, GDP-Man => GDP-L-Fuc (M01016)
* GDP-Man biosynthesis, Fru-6P => GDP-Man (M01000)
* GDP-6-deoxy-Tal biosynthesis, GDP-Man => GDP-6-deoxy-Tal (M01019)
